A KEGG organism pathway
Organism: Naumovozyma castellii (Eukaryotes > Fungi > Ascomycetes > Saccharomycetes)
Derived from the reference map by orthology, which does not show that the pathway is active here.

Reactions
* L-Aspartate => 4-Phospho-L-aspartate. ATP + L-Aspartate <=> ADP + 4-Phospho-L-aspartate (R00480, EC 2.7.2.4). Catalysed by aspartate kinase: NCAS0E03110 (NCAS_0E03110).
* Sulfate => Adenylyl sulfate. ATP + Sulfate <=> Diphosphate + Adenylyl sulfate (R00529, EC 2.7.7.4). Catalysed by sulfate adenylyltransferase: NCAS0D01830 (NCAS_0D01830).

Other genes on the map
* NCAS0B03400 (NCAS_0B03400): aspartate-semialdehyde dehydrogenase [K00133; EC 1.2.1.11]

Name of this pathway: Monobactam biosynthesis - Naumovozyma castellii
KEGG pathway ncs00261
Class: Metabolism > Biosynthesis of other secondary metabolites

Monobactams are beta-lactam antibiotics containing a monocyclic beta-lactam nucleus, which is structurally different from penicillin and cephalosporin core structures with another fused ring. This diagram shows biosynthesis of nocardicin A, a naturally occurring monobactam, via the pentapeptide formed by condensation of L-4-hydroxyphenylglycine (L-pHPG), L-arginine and L-serine. Other naturally occurring monobactams are also shown but the biosynthetic pathway is not yet fully characterized. Sulfazecin and other 3-aminomonobactamic acid derivatives are derived from serine or threonine, and tabtoxinine-beta-lactam is a phytotoxin. Aztreonam, a synthetic monobactam originally isolated as SQ 26,180 from Chromobacterium violaceum, is the first clinically used monobactam.
